Glycerol degradation via glycerol kinase pathway in Flavimobilis marinus

Class: Polyol metabolism. Proteins placed by automatic annotation (unreviewed entries).

Sub-pathway: sn-glycerol 3-phosphate from glycerol
Step 1 of 1: glycerol kinase (EC 2.7.1.30). Genes: glpK (SAMN04488035_0211, A0A1I2CPR9)
  glycerol + ATP = sn-glycerol 3-phosphate + ADP + H(+) [RHEA:21644]
